Lipoprotein biosynthesis (N-acyl transfer) in Wenxinia marina DSM 24838

Class: Protein modification. Proteins placed by automatic annotation (unreviewed entries).

Member: apolipoprotein N-acyltransferase (EC 2.3.1.269). Genes: lnt (Wenmar_03986, A0A0D0P7J3), lnt (Wenmar_01838, A0A0D0PDC4)
  N-terminal S-1,2-diacyl-sn-glyceryl-L-cysteinyl-[lipoprotein] + a glycerophospholipid = N-acyl-S-1,2-diacyl-sn-glyceryl-L-cysteinyl-[lipoprotein] + a 2-acyl-sn-glycero-3-phospholipid + H(+) [RHEA:48228]
